MapMan bin: External stimuli response > multi-stress > regulatory protein (TSPO)
Species: Brachypodium distachyon
Database: MapMan bin assignment (PLAZA 5.0)
Identifier: 26.12.1
Parent bin: External stimuli response > multi-stress

Genes assigned to this bin (1):
- LOC100828586 (translocator protein homolog)
